Type II secretion/Type IV pili in Tropicibacter oceani YMD87

Genome GCF_029958925.1 (Alphaproteobacteria); 7 of 27 orthologous groups present.

- GspD, Type II/type III secretion systems/type IV pilus secretin GspD/PulD/PilQ/YscC/InvG/EscC/HrcC,GspD/ SctC family (COG1450): QF118_RS19200 (WP_282302525.1, 665 aa)
- GspE, Type II secretion system/type IV pilus assembly ATPase GspE/PulE/PilB (COG2804): QF118_RS19205 (WP_282302526.1, 508 aa)
- GspF, Type II secretion system/type IV pilus membrane platform protein GspF/PulF/PilC (COG1459): QF118_RS19210 (WP_282302527.1, 404 aa)
- GspO, Type II secretion system/type IV prepilin peptidase GspO/PulO/PilD (COG1989): QF118_RS19235 (WP_282302532.1, 255 aa)
- GspO, Type II secretion system/type IV prepilin peptidase GspO/PulO/PilD (COG2165): QF118_RS19240 (WP_282302533.1, 154 aa), QF118_RS19245 (WP_282302534.1, 154 aa)
- PulJ, Type II secretion system protein PulJ/XcpW (COG4795): QF118_RS19255 (WP_282302536.1, 214 aa)
- PilF, Type IV pilus assembly pilotin PilF, contains TPR repeats (COG3063): QF118_RS12250 (WP_282299340.1, 596 aa), QF118_RS13690 (WP_282299607.1, 613 aa)
Not found in this genome: EpsS (COG6003), FimT (COG4970), GspC (COG3031), GspL (COG4972), GspM (COG3166), GspN (COG6001), GspS (COG6002), ComE (COG4796), PilO (COG3167), FimV (COG3170), PilA (COG4969), PilE (COG4968), PilJ (COG6004), PilT (COG2805), PilV (COG4967), PilW (COG4966), PilX (COG4726), PilY1 (COG3419), PilX2 (COG6006), PilY2 (COG6005)
